Ubiquinone biosynthesis in Nitrincola tapanii

Class: Cofactor biosynthesis. Proteins placed by automatic annotation (unreviewed entries).

Member: chorismate lyase (EC 4.1.3.40). Genes: ubiC (E1H14_11820, A0A5A9VZJ0)
  chorismate = 4-hydroxybenzoate + pyruvate [RHEA:16505]
Member: 4-hydroxybenzoate polyprenyltransferase (EC 2.5.1.39). Genes: ubiA (E1H14_11825, A0A5A9VZB2)
  all-trans-octaprenyl diphosphate + 4-hydroxybenzoate = 4-hydroxy-3-(all-trans-octaprenyl)benzoate + diphosphate [RHEA:27782]
Member: 2-methoxy-6-polyprenyl-1,4-benzoquinol methylase (EC 2.1.1.201); demethylmenaquinone methyltransferase (EC 2.1.1.163). Genes: ubiE (E1H14_01385, A0A5A9W8C0)
  a 2-methoxy-6-(all-trans-polyprenyl)benzene-1,4-diol + S-adenosyl-L-methionine = a 5-methoxy-2-methyl-3-(all-trans-polyprenyl)benzene-1,4-diol + S-adenosyl-L-homocysteine + H(+) [RHEA:28286]
  a 2-demethylmenaquinol + S-adenosyl-L-methionine = a menaquinol + S-adenosyl-L-homocysteine + H(+) [RHEA:42640]
Member: 4-hydroxy-3-polyprenylbenzoate decarboxylase (EC 4.1.1.98). Genes: ubiD (E1H14_00190, A0A5A9W9U8)
  a 4-hydroxy-3-(all-trans-polyprenyl)benzoate + H(+) = a 2-(all-trans-polyprenyl)phenol + CO2 [RHEA:41680]
Member: 3-demethylubiquinol 3-O-methyltransferase (EC 2.1.1.64); 2-polyprenyl-6-hydroxyphenol methylase (EC 2.1.1.222). Genes: ubiG (E1H14_11100, A0A5A9VZK3)
  a 3-demethylubiquinol + S-adenosyl-L-methionine = a ubiquinol + S-adenosyl-L-homocysteine + H(+) [RHEA:44380]
  a 3-(all-trans-polyprenyl)benzene-1,2-diol + S-adenosyl-L-methionine = a 2-methoxy-6-(all-trans-polyprenyl)phenol + S-adenosyl-L-homocysteine + H(+) [RHEA:31411]
Other members. Genes: ubiK (E1H14_09360, A0A5A9W165), ubiB (E1H14_11655, A0A5A9W2C4), ubiF (E1H14_05290, A0A5A9W460), ubiH (E1H14_00255, A0A5A9W7E4), ubiJ (E1H14_01380, A0A5A9W7H0), E1H14_00260 (A0A5A9W7X8)
